Organism: Pollutimonas thiosulfatoxidans. Proteins placed by automatic annotation (unreviewed entries).

Sub-pathway: UDP from UMP (UMPK route)
Step 1 of 1: UMP kinase (EC 2.7.4.22). Genes: pyrH (CKA81_06100, A0A410GAZ0)
  UMP + ATP = UDP + ADP [RHEA:24400]

Sub-pathway: CTP from UDP
Step 2 of 2: CTP synthase (glutamine hydrolyzing) (EC 6.3.4.2). Genes: pyrG (CKA81_02515, A0A410G957)
  UTP + L-glutamine + ATP + H2O = CTP + L-glutamate + ADP + phosphate + 2 H(+) [RHEA:26426]
  L-glutamine + H2O = L-glutamate + NH4(+) [RHEA:15889]
  UTP + NH4(+) + ATP = CTP + ADP + phosphate + 2 H(+) [RHEA:16597]

Pathway: CTP biosynthesis via de novo pathway (pyrimidine metabolism) in Pollutimonas thiosulfatoxidans.
